L-phenylalanine biosynthesis in Natronoflexus pectinivorans

Class: Amino-acid biosynthesis. Proteins placed by automatic annotation (unreviewed entries).

Sub-pathway: phenylpyruvate from prephenate
Step 1 of 1: prephenate dehydratase (EC 4.2.1.51). Genes: EV194_10728 (A0A4R2GHF0)
  prephenate + H(+) = 3-phenylpyruvate + CO2 + H2O [RHEA:21648]
